# Pantothenate and CoA biosynthesis - Kordia antarctica
KEGG pathway kan00770
Organism: Kordia antarctica (Prokaryotes > Bacteria > Bacteroidota > Kordia)
Derived from the reference map by orthology, which does not show that the pathway is active here.
Class: Metabolism > Metabolism of cofactors and vitamins

[Coenzyme A biosynthesis, pantothenate => CoA (module M00120, complete in this genome)]
1. Pantothenate => D-4'-Phosphopantothenate. ATP + Pantothenate <=> ADP + D-4'-Phosphopantothenate (R03018, EC 2.7.1.33). Catalysed by type III pantothenate kinase: coaX (IMCC3317_23900).
2. D-4'-Phosphopantothenate => (R)-4'-Phosphopantothenoyl-L-cysteine. CTP + D-4'-Phosphopantothenate + L-Cysteine <=> CMP + Diphosphate + (R)-4'-Phosphopantothenoyl-L-cysteine (R04231, EC 6.3.2.5). Catalysed by phosphopantothenoylcysteine decarboxylase / phosphopantothenate---cysteine ligase: coaBC (IMCC3317_01300).
3. (R)-4'-Phosphopantothenoyl-L-cysteine => Pantetheine 4'-phosphate. (R)-4'-Phosphopantothenoyl-L-cysteine <=> Pantetheine 4'-phosphate + CO2 (R03269, EC 4.1.1.36). Catalysed by phosphopantothenoylcysteine decarboxylase / phosphopantothenate---cysteine ligase: coaBC.
4. Pantetheine 4'-phosphate <=> Dephospho-CoA. ATP + Pantetheine 4'-phosphate <=> Diphosphate + Dephospho-CoA (R03035, EC 2.7.7.3). Catalysed by pantetheine-phosphate adenylyltransferase: coaD (IMCC3317_40300).
5. Dephospho-CoA => CoA. ATP + Dephospho-CoA <=> ADP + CoA (R00130, EC 2.7.1.24). Catalysed by dephospho-CoA kinase: coaE (IMCC3317_01410).

[Pantothenate biosynthesis, valine/L-aspartate => pantothenate (module M00119, partly present)]
1. L-Valine <=> 3-Methyl-2-oxobutanoic acid. L-Valine + 2-Oxoglutarate <=> 3-Methyl-2-oxobutanoic acid + L-Glutamate (R01214, EC 2.6.1.42). Catalysed by branched-chain amino acid aminotransferase: pabC (IMCC3317_10790), ilvE (IMCC3317_15490), ilvK (IMCC3317_21610).
2. 3-Methyl-2-oxobutanoic acid => 2-Dehydropantoate. 5,10-Methylenetetrahydrofolate + 3-Methyl-2-oxobutanoic acid + H2O <=> Tetrahydrofolate + 2-Dehydropantoate (R01226, EC 2.1.2.11). Catalysed by 3-methyl-2-oxobutanoate hydroxymethyltransferase: panB (IMCC3317_12170).
3. 2-Dehydropantoate <=> (R)-Pantoate. Reaction R02472. No gene is listed for this step.
4. New starting compound: L-Aspartate => beta-Alanine. L-Aspartate <=> beta-Alanine + CO2 (R00489, EC 4.1.1.11). Catalysed by aspartate 1-decarboxylase: panD (IMCC3317_32720).
5. (R)-Pantoate + beta-Alanine => Pantothenate. ATP + (R)-Pantoate + beta-Alanine <=> AMP + Diphosphate + Pantothenate (R02473, EC 6.3.2.1). Catalysed by pantoate--beta-alanine ligase: panC (IMCC3317_32730).

[Further reactions]
- 3-Aminopropanal => beta-Alanine. 3-Aminopropanal + NAD+ + H2O <=> beta-Alanine + NADH + H+ (R00904, EC 1.2.1.3). Catalysed by aldehyde dehydrogenase (NAD+): alkH (IMCC3317_07170).
- CoA + Apo-[acyl-carrier protein] => Acyl-carrier protein + Adenosine 3',5'-bisphosphate. CoA + Apo-[acyl-carrier protein] <=> Adenosine 3',5'-bisphosphate + Acyl-carrier protein (R01625, EC 2.7.8.-). Catalysed by 4'-phosphopantetheinyl transferase: sfp_1 (IMCC3317_07350), sfp_2 (IMCC3317_08040), sfp_3 (IMCC3317_14390), IMCC3317_25450.
- Acyl-carrier protein => Pantetheine 4'-phosphate + Apo-[acyl-carrier protein]. Acyl-carrier protein + H2O <=> Pantetheine 4'-phosphate + Apo-[acyl-carrier protein] (R01623, EC 3.1.4.14). Catalysed by acyl carrier protein phosphodiesterase: acpH (IMCC3317_02910).
- Pyruvate => (S)-2-Acetolactate. (S)-2-Acetolactate + CO2 <=> 2 Pyruvate (R00226, EC 2.2.1.6). Catalysed by acetolactate synthase I/II/III large subunit: alsS (IMCC3317_02150), ilvB (IMCC3317_31040); acetolactate synthase I/III small subunit: ilvH (IMCC3317_31050).
- (S)-2-Acetolactate => (R)-2,3-Dihydroxy-3-methylbutanoate. (R)-2,3-Dihydroxy-3-methylbutanoate + NADP+ <=> (S)-2-Acetolactate + NADPH + H+ (R04439, EC 1.1.1.86). Catalysed by ketol-acid reductoisomerase: ilvC (IMCC3317_31060).
- (R)-2,3-Dihydroxy-3-methylbutanoate => 3-Methyl-2-oxobutanoic acid. (R)-2,3-Dihydroxy-3-methylbutanoate <=> 3-Methyl-2-oxobutanoic acid + H2O (R04441, EC 4.2.1.9). Catalysed by dihydroxy-acid dehydratase: ilvD (IMCC3317_31030).
- Pantetheine => Pantetheine 4'-phosphate. ATP + Pantetheine <=> ADP + Pantetheine 4'-phosphate (R02971, EC 2.7.1.33). Catalysed by type III pantothenate kinase: coaX.
- N-((R)-Pantothenoyl)-L-cysteine => (R)-4'-Phosphopantothenoyl-L-cysteine. ATP + N-((R)-Pantothenoyl)-L-cysteine <=> ADP + (R)-4'-Phosphopantothenoyl-L-cysteine (R04391, EC 2.7.1.33). Catalysed by type III pantothenate kinase: coaX.

[Modules complete in this genome]
- Valine/isoleucine biosynthesis, pyruvate => valine / 2-oxobutanoate => isoleucine (M00019)
- Coenzyme A biosynthesis, pantothenate => CoA (M00120)
